Pathway: Propanoate metabolism - Drosophila simulans
KEGG pathway dsi00640
Organism: Drosophila simulans (Eukaryotes > Animals > Insects > Diptera)
Genes are placed on KEGG's reference pathway by orthology. The organism may not use every step.
Class: Metabolism > Carbohydrate metabolism

[Malonate semialdehyde pathway, propanoyl-CoA => acetyl-CoA (module M00013, complete in this genome)]
1. Propanoyl-CoA <=> Propenoyl-CoA. Electron-transferring flavoprotein + Propanoyl-CoA <=> Reduced electron-transferring flavoprotein + Propenoyl-CoA (R04432, EC 1.3.8.1). Catalysed by butyryl-CoA dehydrogenase: Dsim_GD19319 (Dsimw501_GD19319), Dsim_GD20592 (Dsimw501_GD20592). Alternatively: Propanoyl-CoA + Oxygen <=> Propenoyl-CoA + Hydrogen peroxide (R12356, EC 1.3.3.6). Catalysed by acyl-CoA oxidase: Dsim_GD11316 (Dsimw501_GD11316), Dsim_GD16824 (Dsimw501_GD16824), Dsim_GD21764 (Dsimw501_GD21764), Dsim_GD11593 (Dsimw501_GD11593), Dsim_GD11595 (Dsimw501_GD11595), Dsim_GD22578 (Dsimw501_GD22578).
2. Propenoyl-CoA <=> 3-Hydroxypropionyl-CoA. 3-Hydroxypropionyl-CoA <=> Propenoyl-CoA + H2O (R03045, EC 4.2.1.17). Catalysed by enoyl-CoA hydratase: Dsim_GD25738 (Dsimw501_GD25738); enoyl-CoA hydratase / long-chain 3-hydroxyacyl-CoA dehydrogenase: Dsim_GD22351 (Dsimw501_GD22351).
3. 3-Hydroxypropionyl-CoA => 3-Hydroxypropanoate. 3-Hydroxypropanoate + CoA <=> 3-Hydroxypropionyl-CoA + H2O (R03158, EC 3.1.2.4). Catalysed by 3-hydroxyisobutyryl-CoA hydrolase: Dsim_GD19018 (Dsimw501_GD19018).
4. 3-Hydroxypropanoate <=> 3-Oxopropanoate. 3-Hydroxypropanoate + NAD+ <=> 3-Oxopropanoate + NADH + H+ (R01608, EC 1.1.1.59). Catalysed by 3-hydroxyisobutyrate/3-hydroxypropionate dehydrogenase: Dsim_GD25359 (Dsimw501_GD25359).
5. 3-Oxopropanoate => Acetyl-CoA. 3-Oxopropanoate + CoA + NAD+ <=> Acetyl-CoA + CO2 + NADH + H+ (R00705, EC 1.2.1.18, 1.2.1.27). Catalysed by malonate-semialdehyde dehydrogenase (acetylating) / methylmalonate-semialdehyde dehydrogenase: Dsim_GD16476 (Dsimw501_GD16476). Alternatively: 3-Oxopropanoate + CoA + NADP+ <=> Acetyl-CoA + CO2 + NADPH + H+ (R00706, EC 1.2.1.18). Catalysed by malonate-semialdehyde dehydrogenase (acetylating) / methylmalonate-semialdehyde dehydrogenase: Dsim_GD16476.

[Further reactions]
- Propanoyl-CoA <=> Propionyladenylate. Propionyladenylate + CoA <=> AMP + Propanoyl-CoA (R00926, EC 6.2.1.1, 6.2.1.17). Catalysed by acetyl-CoA synthetase: Dsim_GD12130 (Dsimw501_GD12130); propionyl-CoA synthetase: Dsim_GD21091 (Dsimw501_GD21091).
- Propionyladenylate <=> Propanoate. ATP + Propanoate <=> Diphosphate + Propionyladenylate (R01354, EC 6.2.1.1, 6.2.1.17). Catalysed by acetyl-CoA synthetase: Dsim_GD12130; propionyl-CoA synthetase: Dsim_GD21091.
- Thiamin diphosphate + 2-Oxobutanoate => 2-(alpha-Hydroxypropyl)thiamine diphosphate. 2-Oxobutanoate + Thiamin diphosphate <=> 2-(alpha-Hydroxypropyl)thiamine diphosphate + CO2 (R10996, EC 1.2.4.4). Catalysed by 2-oxoisovalerate dehydrogenase E1 component subunit alpha: Dsim_GD18623 (Dsimw501_GD18623); 2-oxoisovalerate dehydrogenase E1 component subunit beta: Dsim_GD17911 (Dsimw501_GD17911).
- 2-(alpha-Hydroxypropyl)thiamine diphosphate + Enzyme N6-(lipoyl)lysine <=> Enzyme N6-(S-propyldihydrolipoyl)lysine + Thiamin diphosphate (R10997, EC 1.2.4.4). Catalysed by 2-oxoisovalerate dehydrogenase E1 component subunit alpha: Dsim_GD18623; 2-oxoisovalerate dehydrogenase E1 component subunit beta: Dsim_GD17911.
- Enzyme N6-(S-propyldihydrolipoyl)lysine => Enzyme N6-(dihydrolipoyl)lysine + Propanoyl-CoA. Propanoyl-CoA + Enzyme N6-(dihydrolipoyl)lysine <=> CoA + Enzyme N6-(S-propyldihydrolipoyl)lysine (R10998, EC 2.3.1.168). Catalysed by 2-oxoisovalerate dehydrogenase E2 component (dihydrolipoyl transacylase): Dsim_GD17193 (Dsimw501_GD17193).
- Enzyme N6-(dihydrolipoyl)lysine => Enzyme N6-(lipoyl)lysine. Enzyme N6-(dihydrolipoyl)lysine + NAD+ <=> Enzyme N6-(lipoyl)lysine + NADH + H+ (R07618, EC 1.8.1.4). Catalysed by dihydrolipoyl dehydrogenase: Dsim_GD14729 (Dsimw501_GD14729).
- beta-Alanine <=> 3-Oxopropanoate. beta-Alanine + 2-Oxoglutarate <=> 3-Oxopropanoate + L-Glutamate (R00908, EC 2.6.1.19). Catalysed by 4-aminobutyrate aminotransferase / (S)-3-amino-2-methylpropionate transaminase: Dsim_GD12233 (Dsimw501_GD12233).
- Acetyl-CoA => Malonyl-CoA. ATP + Acetyl-CoA + HCO3- <=> ADP + Orthophosphate + Malonyl-CoA (R00742, EC 6.4.1.2). Catalysed by acetyl-CoA carboxylase / biotin carboxylase 1: Dsim_GD10202 (Dsimw501_GD10202).
- (S)-Methylmalonate semialdehyde => Propanoyl-CoA. (S)-Methylmalonate semialdehyde + CoA + NAD+ <=> Propanoyl-CoA + CO2 + NADH + H+ (R00935, EC 1.2.1.27). Catalysed by malonate-semialdehyde dehydrogenase (acetylating) / methylmalonate-semialdehyde dehydrogenase: Dsim_GD16476.
- Succinate <=> Succinyl-CoA. GTP + Succinate + CoA <=> GDP + Orthophosphate + Succinyl-CoA (R00432, EC 6.2.1.4). Catalysed by succinyl-CoA synthetase alpha subunit: Dsim_GD28157 (Dsimw501_GD28157), Dsim_GD13780 (Dsimw501_GD13780); succinyl-CoA synthetase beta subunit: Dsim_GD18581 (Dsimw501_GD18581), Dsim_GD13190 (Dsimw501_GD13190).
- 2-Hydroxybutanoic acid <=> 2-Oxobutanoate. 2-Hydroxybutanoic acid + NAD+ <=> 2-Oxobutanoate + NADH + H+ (R01000, EC 1.1.1.27). Catalysed by L-lactate dehydrogenase: Dsim_GD10977 (Dsimw501_GD10977), Dsim_GD13128 (Dsimw501_GD13128).

[Compounds on the reference map, across all species]
Acetyl-CoA; Oxaloacetate; Succinate; Thiamin diphosphate; Malonyl-CoA; Succinyl-CoA; beta-Alanine; Propanoyl-CoA; 2-Oxobutanoate; Glycerone phosphate; Propanoate; (S)-Lactate; 3-Oxopropanoate; (S)-Lactaldehyde; Propanal; Acrylic acid; Methylglyoxal; Propane-1,2-diol; (S)-Methylmalonyl-CoA; Propynoate; Lactoyl-CoA; Propenoyl-CoA; 3-Hydroxypropanoate; (R)-Methylmalonyl-CoA; Methylmalonate; 2-Methylcitrate; beta-Alanyl-CoA; Propanoyl phosphate; (Z)-But-2-ene-1,2,3-tricarboxylate; (2S,3R)-3-Hydroxybutane-1,2,3-tricarboxylate; Hydroxyacetone; 3-Hydroxypropionyl-CoA; Propane-1-ol; Propionyladenylate; 2-Hydroxybutanoic acid; 3-Oxopropionyl-CoA; (S)-Methylmalonate semialdehyde; Enzyme N6-(lipoyl)lysine; Enzyme N6-(dihydrolipoyl)lysine; 2-(alpha-Hydroxypropyl)thiamine diphosphate; Enzyme N6-(S-propyldihydrolipoyl)lysine; 2-Methyl-trans-aconitate

[Modules complete in this genome]
- Malonate semialdehyde pathway, propanoyl-CoA => acetyl-CoA (M00013)

[Related pathways]
- Glycolysis / Gluconeogenesis; Citrate cycle (TCA cycle); Glycine, serine and threonine metabolism; Cysteine and methionine metabolism; Valine, leucine and isoleucine degradation; beta-Alanine metabolism; Pyruvate metabolism; Pantothenate and CoA biosynthesis
